KBase model GCF_000725425.1: Arginine and proline metabolism
Organism: Palaeococcus pacificus DY20341
11 reactions and 9 genes.
The model file names no subsystems; reactions are grouped by the subsystem or pathway that their identifiers have in BiGG, VMH, KEGG or MetaCyc, so a group may be only a fragment of its pathway.

reaction | equation | compartment | EC | gene rule | PMID
L-glutamate 5-semialdehyde dehydratase (spontaneous) | L-Glutamate5-semialdehyde => H2O + H+ + 1-Pyrroline-5-carboxylate | cytosol | - | - | -
L-Proline:NADP+ 5-oxidoreductase | NADP + L-Proline <=> NADPH + 2 H+ + 1-Pyrroline-5-carboxylate | cytosol | 1.5.1.2 | proC | -
L-Proline:NAD+ 5-oxidoreductase | NAD + L-Proline <=> NADH + 2 H+ + 1-Pyrroline-5-carboxylate | cytosol | 1.5.1.2 | proC | -
4-Guanidinobutanamide amidohydrolase | H2O + 4-Guanidinobutanamide => NH3 + 4-Guanidinobutanoate | cytosol | 3.5.1.4 | PAP_RS09825 and PAP_RS07235 | -
L-Arginine amidinohydrolase | H2O + L-Arginine => Ornithine + Urea | cytosol | 3.5.3.1 | PAP_RS07890 | -
N2-Acetyl-L-ornithine amidohydrolase | H2O + N-Acetylornithine <=> Acetate + Ornithine | cytosol | 3.5.1.14, 3.5.1.16 | PAP_RS04195 | -
Carbamoyl-phosphate:L-ornithine carbamoyltransferase | Ornithine + Carbamoylphosphate => Phosphate + H+ + Citrulline | cytosol | 2.1.3.3 | argF | -
L-ornithine carboxy-lyase (putrescine-forming) | Ornithine + H+ => CO2 + Putrescine | cytosol | 4.1.1.17 | - | -
Agmatine amidinohydrolase | H2O + Agmatine => Urea + Putrescine | cytosol | 3.5.3.11 | speB and speB | -
Urea-1-carboxylate amidohydrolase | H2O + 3 H+ + Allophanate => 2 CO2 + 2 NH3 | cytosol | 3.5.1.54 | pxpB and PAP_RS05410 | -
L-Ornithine:2-oxo-acid aminotransferase | L-Glutamate + L-Glutamate5-semialdehyde => 2-Oxoglutarate + Ornithine | cytosol | 2.6.1.13 | - | -